Organism: Desulfoglaeba alkanexedens ALDC. Proteins placed by automatic annotation (unreviewed entries).

Member: 3-hydroxyacyl-CoA dehydrogenase (EC 1.1.1.35). Genes: FDQ92_13120 (A0A4P8L4Z2)
  a (3S)-3-hydroxyacyl-CoA + NAD(+) = a 3-oxoacyl-CoA + NADH + H(+) [RHEA:22432]

Pathway: fatty acid beta-oxidation (lipid metabolism) in Desulfoglaeba alkanexedens ALDC.
